# Citrate cycle (TCA cycle) - Candidatus Sulfurimonas baltica
KEGG pathway sbal00020
Organism: Candidatus Sulfurimonas baltica (Prokaryotes > Bacteria > Campylobacterota > Sulfurimonas)
Derived from the reference map by orthology, which does not show that the pathway is active here.
Class: Metabolism > Carbohydrate metabolism

The citrate cycle (TCA cycle, Krebs cycle) is an important aerobic pathway for the final steps of the oxidation of carbohydrates and fatty acids. The cycle starts with acetyl-CoA, the activated form of acetate, derived from glycolysis and pyruvate oxidation for carbohydrates and from beta oxidation of fatty acids. The two-carbon acetyl group in acetyl-CoA is transferred to the four-carbon compound of oxaloacetate to form the six-carbon compound of citrate. In a series of reactions two carbons in citrate are oxidized to CO2 and the reaction pathway supplies NADH for use in the oxidative phosphorylation and other metabolic processes. The pathway also supplies important precursor metabolites including 2-oxoglutarate. At the end of the cycle the remaining four-carbon part is transformed back to oxaloacetate. According to the genome sequence data, many organisms seem to lack genes for the full cycle, but contain genes for specific segments.

[Citrate cycle (TCA cycle, Krebs cycle) (module M00009, complete in this genome)]
Step 1: Acetyl-CoA + Oxaloacetate <=> Citrate. Citrate + CoA <=> Acetyl-CoA + H2O + Oxaloacetate (R00351, EC 2.3.3.1). Catalysed by citrate synthase: HUE88_13715.
Step 2: Citrate <=> Isocitrate. Citrate <=> cis-Aconitate + H2O (R01325, EC 4.2.1.3). Catalysed by aconitate hydratase 2 / 2-methylisocitrate dehydratase: acnB (HUE88_06250). Then: Isocitrate <=> cis-Aconitate + H2O (R01900, EC 4.2.1.3). Catalysed by aconitate hydratase 2 / 2-methylisocitrate dehydratase: acnB. Alternatively: Citrate <=> Isocitrate (R01324, EC 4.2.1.3). Catalysed by aconitate hydratase 2 / 2-methylisocitrate dehydratase: acnB.
Step 3: Isocitrate => 2-Oxoglutarate. Isocitrate + NADP+ <=> Oxalosuccinate + NADPH + H+ (R01899, EC 1.1.1.42). Catalysed by isocitrate dehydrogenase: HUE88_06280. Then: Oxalosuccinate <=> 2-Oxoglutarate + CO2 (R00268, EC 1.1.1.42). Catalysed by isocitrate dehydrogenase: HUE88_06280. Alternatively: Isocitrate + NADP+ <=> 2-Oxoglutarate + CO2 + NADPH + H+ (R00267, EC 1.1.1.42). Catalysed by isocitrate dehydrogenase: HUE88_06280.
Step 4: 2-Oxoglutarate + Enzyme N6-(lipoyl)lysine => [Dihydrolipoyllysine-residue succinyltransferase] S-succinyldihydrolipoyllysine. Reaction R00621 then R03316 or R01700. No gene is listed for this step.
Step 5: [Dihydrolipoyllysine-residue succinyltransferase] S-succinyldihydrolipoyllysine <=> Succinyl-CoA + Enzyme N6-(dihydrolipoyl)lysine. Reaction R02570. No gene is listed for this step.
Step 6: Enzyme N6-(dihydrolipoyl)lysine <=> Enzyme N6-(lipoyl)lysine. Enzyme N6-(dihydrolipoyl)lysine + NAD+ <=> Enzyme N6-(lipoyl)lysine + NADH + H+ (R07618, EC 1.8.1.4). Catalysed by dihydrolipoyl dehydrogenase: lpdA (HUE88_12750).
- Alternative to steps 4-5: 2-Oxoglutarate <=> Succinyl-CoA. 2 Reduced ferredoxin + Succinyl-CoA + CO2 + 2 H+ <=> 2 Oxidized ferredoxin + 2-Oxoglutarate + CoA (R01197, EC 1.2.7.11, 1.2.7.3). Catalysed by 2-oxoglutarate/2-oxoacid ferredoxin oxidoreductase subunit alpha: HUE88_06310; 2-oxoglutarate/2-oxoacid ferredoxin oxidoreductase subunit beta: HUE88_06315; 2-oxoglutarate ferredoxin oxidoreductase subunit delta: HUE88_06305; 2-oxoglutarate ferredoxin oxidoreductase subunit gamma: HUE88_06320.
Step 7: Succinyl-CoA <=> Succinate. ATP + Succinate + CoA <=> ADP + Orthophosphate + Succinyl-CoA (R00405, EC 6.2.1.5). Catalysed by succinyl-CoA synthetase alpha subunit: sucD (HUE88_06300); succinyl-CoA synthetase beta subunit: sucC (HUE88_06295).
Step 8: Succinate <=> Fumarate. Quinone + Succinate <=> Hydroquinone + Fumarate (R02164, EC 1.3.5.1). Catalysed by succinate dehydrogenase flavoprotein subunit: HUE88_05150; succinate dehydrogenase flavoprotein subunit: HUE88_05175; succinate dehydrogenase iron-sulfur subunit: sdhB (HUE88_05170); succinate dehydrogenase cytochrome b subunit: HUE88_05165; succinate dehydrogenase iron-sulfur subunit: HUE88_05145; succinate dehydrogenase subunit C: HUE88_05155.
Step 9: Fumarate <=> (S)-Malate. (S)-Malate <=> Fumarate + H2O (R01082, EC 4.2.1.2). Catalysed by fumarate hydratase, class II: fumC (HUE88_06290).
Step 10: (S)-Malate => Oxaloacetate. (S)-Malate + NAD+ <=> Oxaloacetate + NADH + H+ (R00342, EC 1.1.1.37). Catalysed by malate dehydrogenase: mdh (HUE88_06285). Alternatively: (S)-Malate + Quinone <=> Oxaloacetate + Hydroquinone (R00361, EC 1.1.5.4). Catalysed by malate dehydrogenase (quinone): HUE88_02635.

[Pyruvate oxidation, pyruvate => acetyl-CoA (module M00307, complete in this genome)]
Step 1: Pyruvate + Thiamin diphosphate => 2-(alpha-Hydroxyethyl)thiamine diphosphate. Pyruvate + Thiamin diphosphate <=> 2-(alpha-Hydroxyethyl)thiamine diphosphate + CO2 (R00014, EC 1.2.4.1). Catalysed by pyruvate dehydrogenase E1 component subunit alpha: pdhA (HUE88_12770); pyruvate dehydrogenase E1 component subunit beta: HUE88_12775.
Step 2: 2-(alpha-Hydroxyethyl)thiamine diphosphate + Enzyme N6-(lipoyl)lysine <=> [Dihydrolipoyllysine-residue acetyltransferase] S-acetyldihydrolipoyllysine + Thiamin diphosphate (R03270, EC 1.2.4.1). Catalysed by pyruvate dehydrogenase E1 component subunit alpha: pdhA; pyruvate dehydrogenase E1 component subunit beta: HUE88_12775.
Step 3: [Dihydrolipoyllysine-residue acetyltransferase] S-acetyldihydrolipoyllysine <=> Acetyl-CoA + Enzyme N6-(dihydrolipoyl)lysine. Acetyl-CoA + Enzyme N6-(dihydrolipoyl)lysine <=> CoA + [Dihydrolipoyllysine-residue acetyltransferase] S-acetyldihydrolipoyllysine (R02569, EC 2.3.1.12). Catalysed by pyruvate dehydrogenase E2 component (dihydrolipoyllysine-residue acetyltransferase): HUE88_12780.
- Alternative to steps 1-3: Pyruvate => Acetyl-CoA. Pyruvate + CoA + NAD+ <=> Acetyl-CoA + CO2 + NADH + H+ (R00209, EC 1.2.1.104). Catalysed by pyruvate dehydrogenase E1 component subunit alpha: pdhA; pyruvate dehydrogenase E1 component subunit beta: HUE88_12775; dihydrolipoyl dehydrogenase: lpdA; pyruvate dehydrogenase E2 component (dihydrolipoyllysine-residue acetyltransferase): HUE88_12780. Alternatively: 2 Reduced ferredoxin + Acetyl-CoA + CO2 + 2 H+ <=> 2 Oxidized ferredoxin + Pyruvate + CoA (R01196, EC 1.2.7.11). Catalysed by 2-oxoglutarate/2-oxoacid ferredoxin oxidoreductase subunit alpha: HUE88_06310; 2-oxoglutarate/2-oxoacid ferredoxin oxidoreductase subunit beta: HUE88_06315. Alternatively: Pyruvate + CoA + Oxidized flavodoxin <=> Acetyl-CoA + CO2 + Reduced flavodoxin (R10866, EC 1.2.8.1). Catalysed by pyruvate synthase (flavodoxin) subunit A: HUE88_12590; pyruvate synthase (flavodoxin) subunit B: HUE88_12585; pyruvate synthase (flavodoxin) subunit C: HUE88_12600; pyruvate synthase (flavodoxin) subunit D: HUE88_12595.
Step 4: Enzyme N6-(dihydrolipoyl)lysine <=> Enzyme N6-(lipoyl)lysine. Reaction R07618 (lpdA), as in step 6 of module M00009.

[Further reactions]
- Acetyl-CoA + Oxaloacetate <=> Citrate. ATP + Citrate + CoA <=> ADP + Orthophosphate + Acetyl-CoA + Oxaloacetate (R00352, EC 2.3.3.8). Catalysed by ATP-citrate lyase alpha-subunit: HUE88_09990; ATP-citrate lyase beta-subunit: HUE88_09995.
- Oxaloacetate => Phosphoenolpyruvate. ATP + Oxaloacetate <=> ADP + Phosphoenolpyruvate + CO2 (R00341, EC 4.1.1.49). Catalysed by phosphoenolpyruvate carboxykinase (ATP): pckA (HUE88_01860).
- Pyruvate => Oxaloacetate. ATP + Pyruvate + HCO3- <=> ADP + Orthophosphate + Oxaloacetate (R00344, EC 6.4.1.1). Catalysed by pyruvate carboxylase subunit A: HUE88_04755, HUE88_09440; pyruvate carboxylase subunit B: HUE88_04390.

[Compounds on the reference map, across all species]
Pyruvate; Acetyl-CoA; 2-Oxoglutarate; Oxaloacetate; Succinate; Thiamin diphosphate; Phosphoenolpyruvate; Succinyl-CoA; Fumarate; (S)-Malate; Citrate; Isocitrate; cis-Aconitate; 2-(alpha-Hydroxyethyl)thiamine diphosphate; Oxalosuccinate; 3-Carboxy-1-hydroxypropyl-ThPP; Enzyme N6-(lipoyl)lysine; Enzyme N6-(dihydrolipoyl)lysine; [Dihydrolipoyllysine-residue succinyltransferase] S-succinyldihydrolipoyllysine; [Dihydrolipoyllysine-residue acetyltransferase] S-acetyldihydrolipoyllysine

[Modules complete in this genome]
- Citrate cycle, first carbon oxidation, oxaloacetate => 2-oxoglutarate (M00010)
- Citrate cycle, second carbon oxidation, 2-oxoglutarate => oxaloacetate (M00011)
- Gluconeogenesis, oxaloacetate => fructose-6P (M00003)
- Citrate cycle (TCA cycle, Krebs cycle) (M00009)
- Pyruvate oxidation, pyruvate => acetyl-CoA (M00307)

[Related pathways]
- Glycolysis / Gluconeogenesis; Ascorbate and aldarate metabolism; Fatty acid biosynthesis; Fatty acid degradation; Oxidative phosphorylation; Arginine biosynthesis; Alanine, aspartate and glutamate metabolism; Valine, leucine and isoleucine degradation; Tyrosine metabolism; D-Amino acid metabolism; Glyoxylate and dicarboxylate metabolism
